Organism: Homo sapiens
Evidence: text mining, prediction, high-throughput screens or automatic expansion of pathway diagrams; not curated as such by hand

Text-mined or predicted regulation:
- Transcription factors without a cited paper, each regulates transcription of [this gene product]: CTCF, ETS1, FOXP1, MITF, TFAP2C, TP53 [PAZAR, DoRothEA confidence D]; EGR1 [ENCODE-proximal, PAZAR, DoRothEA confidence D]; KLF5, NR2C2 [ReMap, DoRothEA confidence D]; SIX5 [ARACNe-GTEx, ReMap, DoRothEA confidence C]; STAT1 [HOCOMOCO, PAZAR, DoRothEA confidence C]; YY1 [ENCODE-proximal]

Intercellular roles and location: intracellular

Target: ZNF524
Identifier: Q96C55
Protein name: Zinc finger protein 524